2315333.3 (emmamglass/ProbioticsAndWomensHealth): D-Alanine metabolism
Organism: Helicobacter labetoulli
3 reactions and 7 genes.
The model file names no subsystems; reactions are grouped by the subsystem or pathway that their identifiers have in BiGG, VMH, KEGG or MetaCyc, so a group may be only a fragment of its pathway.
Gene identifiers with a prefix, such as hcp:HCN_0483, appear to be sequence matches in KEGG and can belong to other species.

1. ALAR (rxn38030_c), EC 5.1.1.1
   L-Alanine ⇌ D-Alanine  (cytosol)
   Genes: hcp:HCN_0483

2. D-Alanine:poly(ribitol phosphate) ligase (AMP-forming) (rxn06227_c), EC 6.1.1.13
   D-Alanine + (Ribitol phosphate)n + ATP ⇌ O-D-Alanyl-poly(ribitol phosphate) + PPi + AMP + H+  (cytosol)
   Genes: mbf:BHV42_05980 or ask:EI285_09190 or bthr:YBT1520_30139 or mbas:ALGA_4336 or mbf:BHV42_05975

3. ALAALAr (rxn38070_c), EC 6.3.2.4
   ATP + 2 D-Alanine → ADP + Phosphate + H+ + Ala-Ala  (cytosol)
   Genes: hcp:HCN_1269

Genes: mbf:BHV42_05980, ask:EI285_09190, bthr:YBT1520_30139, mbas:ALGA_4336, mbf:BHV42_05975, hcp:HCN_1269, hcp:HCN_0483